# Cobalamin transport and metabolism - Fibrella sp. ES10-3-2-2
KEGG pathway fib04980
Organism: Fibrella sp. ES10-3-2-2 (Prokaryotes > Bacteria > Bacteroidota > Fibrella)
Genes are placed on KEGG's reference pathway by orthology. The organism may not use every step.
Class: Organismal Systems > Digestive system

Interactions and regulation (reference wiring, genes placed by orthology)
* Key: -> activation, -| inhibition, => induced expression, =| repressed expression, --- binding, -+- dissociation, ..> indirect effect, -/- lost interaction, ... state change.
* A6C57_05590 [MMAB] -> Cob(II)alamin (binding/association)
* Cobamide coenzyme -> A6C57_14975 [MUT]/A6C57_14980 [MUT]
* Cobamide coenzyme --- A6C57_11545 [MMAA]
* A6C57_11545 [MMAA] --- A6C57_14975 [MUT]/A6C57_14980 [MUT]

Genes
* A6C57_05590: cob(I)yrinic acid a c-diamide adenosyltransferase [K00798; EC 2.5.1.17]
* A6C57_11545: ATPase/protein kinase [K07588; EC 3.6.5.-]
* A6C57_14975: methylmalonyl-CoA mutase [K01847; EC 5.4.99.2]
* A6C57_14980: methylmalonyl-CoA mutase [K01847; EC 5.4.99.2]
* A6C57_24095: methionine synthase [K00548; EC 2.1.1.13]
